Pathway: Flagellar assembly - Actinoplanes ianthinogenes
KEGG pathway aih02040
Organism: Actinoplanes ianthinogenes (Prokaryotes > Bacteria > Actinomycetota > Actinoplanes)
Genes are placed on KEGG's reference pathway by orthology. The organism may not use every step.
Class: Cellular Processes > Cell motility

[Genes]
* fliE (Aiant_37640): flagellar hook-basal body complex protein FliE [K02408]
* Aiant_37650: flagellar M-ring protein FliF [K02409]
* Aiant_37660: flagellar motor switch protein FliG [K02410]
* Aiant_37670: hypothetical protein [K02411]
* Aiant_37680: EscN/YscN/HrcN family type III secretion system ATPase [K02412; EC 7.4.2.8]
* Aiant_37690: hypothetical protein [K02413]
* Aiant_37810: hypothetical protein [K02415]
* fliM (Aiant_37800): flagellar motor switch protein FliM [K02416]
* Aiant_37790: hypothetical protein [K02417]
* Aiant_37780: hypothetical protein [K02418]
* Aiant_37770: hypothetical protein [K02419]
* fliQ (Aiant_45030): flagellar export apparatus protein FliQ [K02420]
* Aiant_37760: flagellar biosynthetic protein FliR [K02421]
* flhA (Aiant_37740): flagellar biosynthesis protein FlhA [K02400]
* flhB (Aiant_37750): flagellar biosynthesis protein FlhB [K02401]
* flgB (Aiant_37620): flagellar biosynthesis protein FlgB [K02387]
* flgC (Aiant_37630): flagellar basal-body rod protein FlgC [K02388]
* flgD (Aiant_37860): flagellar basal body rod modification protein FlgD [K02389]
* flgE (Aiant_37850): flagellar hook protein FlgE [K02390]
* flgK (Aiant_37560): flagellar hook-associated protein 1 [K02396]
* flgL (Aiant_37550): flagellar hook-associated protein FlgL [K02397]
* Aiant_37580: flagellin [K02406]
* Aiant_37590: flagellar hook-associated protein 2 [K02407]
* Aiant_37600: flagellar protein FliS [K02422]
* Aiant_37830: motility protein A [K02556]
* motB (Aiant_37820): flagellar motor protein MotD [K02557]
* Aiant_23590: hypothetical protein [K03086]
* Aiant_29320: hypothetical protein [K03086]
* Aiant_22150: hypothetical protein [K02405]
* Aiant_24470: hypothetical protein [K02405]
* fliA (Aiant_24520): DNA-directed RNA polymerase sigma-70 factor [K02405]
* Aiant_87360: hypothetical protein [K02405]
* Aiant_37710: hypothetical protein
